Arginine degradation

Organism: Lolium perenne
Source: Plant Reactome R-LPR-1119289; GO: obsolete L-arginine catabolic process to proline via ornithine (GO:0010121)

Inferred computationally, by protein orthology, from the curated rice pathway; names of forms and residue numbers follow that pathway's proteins.

Parent pathway: Amino acid biosynthesis

Steps (the source gives no order):

(1) Conversion of ornithine to glutamate g-semialdehyde
L-Orn + 2OG -> L-Glu5S + L-Glu
Location: mitochondrial matrix
Catalyst: KYUSg_chr4.17093, L-ornithine transaminase activity (EC 2.6.1.13)
Where:
  L-Orn = L-ornithinium(1+)
  2OG = 2-oxoglutarate(2-)
  L-Glu5S = L-glutamic 5-semialdehyde zwitterion
  L-Glu = L-glutamate(1-)

(2) Conversion of P5C to L-Pro
1PYR-5COOH + NAD(P)H + H+ -> L-Pro + NAD(P)+
Location: cytosol
Catalyst: LOC127345738, pyrroline-5-carboxylate reductase activity (EC 1.5.1.2)
Where:
  1PYR-5COOH = (S)-1-pyrroline-5-carboxylate
  L-Pro = L-proline zwitterion

(3) Conversion of P5C to glutamate
1PYR-5COOH + NAD+ -> NADH + H+ + L-Glu
Location: mitochondrial matrix
Catalyst: KYUSg_chr1.35429, L-glutamate gamma-semialdehyde dehydrogenase (NAD+) activity (EC 1.2.1.88)

Participating genes (3): KYUSg_chr1.35429, KYUSg_chr4.17093, LOC127345738